NAD(+) biosynthesis in Pseudoalteromonas tunicata D2

Class: Cofactor biosynthesis. Proteins placed by automatic annotation (unreviewed entries).

Sub-pathway: iminoaspartate from L-aspartate (oxidase route)
Step 1 of 1: L-aspartate oxidase (EC 1.4.3.16). Genes: PTD2_12514 (A4C6N7)
  L-aspartate + O2 = iminosuccinate + H2O2 [RHEA:25876]

Sub-pathway: quinolinate from iminoaspartate
Step 1 of 1: quinolinate synthase (EC 2.5.1.72). Genes: nadA (PTD2_22572, A4CFH6)
  iminosuccinate + dihydroxyacetone phosphate = quinolinate + phosphate + 2 H2O + H(+) [RHEA:25888]

Sub-pathway: nicotinate D-ribonucleotide from quinolinate
Step 1 of 1: nicotinate-nucleotide diphosphorylase (carboxylating) (EC 2.4.2.19). Genes: PTD2_08439 (A4C8Z3)
  nicotinate beta-D-ribonucleotide + CO2 + diphosphate = quinolinate + 5-phospho-alpha-D-ribose 1-diphosphate + 2 H(+) [RHEA:12733]

Sub-pathway: deamido-NAD(+) from nicotinate D-ribonucleotide
Step 1 of 1: nicotinate-nucleotide adenylyltransferase (EC 2.7.7.18). Genes: nadD (PTD2_16142, A4CDE3)
  nicotinate beta-D-ribonucleotide + ATP + H(+) = deamido-NAD(+) + diphosphate [RHEA:22860]

Sub-pathway: NAD(+) from deamido-NAD(+) (ammonia route)
Step 1 of 1: NAD(+) synthase (EC 6.3.1.5). Genes: nadE (PTD2_00482, A4CF91)
  deamido-NAD(+) + NH4(+) + ATP = AMP + diphosphate + NAD(+) + H(+) [RHEA:21188]
